Clusters of the STRING functional association network
Organism: Escherichia coli CFT073

Mostly uncharacterized, incl. DUF883, C-terminal domain, and Bacterial capsule synthesis protein PGA_cap: c0368, yahO, ybgS, dps, ycaC, yccJ, wrbA, ycgB, ymgE, rpsV, osmC, c2122, ydiZ, yniA, yeaG, yeaH, yebV, yebW, c2371, yodD, yedP, yegP, elaB, ygaU, ygaM, c3302, c3303, c3304, c3305, yqjC, yqjD, yqjE, yqjK, fic, yhfG, yhhA, yiaG, c4894, c4895, c4896, c4897, yjbJ, osmY, ytjA
Mostly uncharacterized, incl. DUF883, C-terminal domain, and BON domain: c0368, yahO, ybgS, dps, ycaC, yccJ, wrbA, ycgB, ymgE, rpsV, osmC, c2122, ydiZ, yniA, yeaG, yeaH, yebV, yebW, c2371, yodD, yedP, yegP, elaB, ygaU, ygaM, c3302, c3303, c3304, c3305, yqjC, yqjD, yqjE, yqjK, fic, yhfG, yiaG, yjbJ, osmY, ytjA
Mostly uncharacterized, incl. DUF883, C-terminal domain, and BON domain: yahO, ybgS, dps, ycaC, yccJ, wrbA, ycgB, rpsV, osmC, c2122, ydiZ, yniA, yeaG, yeaH, yebV, yebW, c2371, yodD, yedP, yegP, elaB, ygaU, ygaM, yqjC, yqjD, yqjE, yqjK, fic, yhfG, yiaG, yjbJ, osmY, ytjA
Mostly uncharacterized, incl. DUF883, C-terminal domain, and BON domain: yahO, ybgS, dps, ycaC, yccJ, wrbA, ycgB, rpsV, osmC, c2122, ydiZ, yniA, yeaG, yeaH, yegP, elaB, ygaU, ygaM, yqjC, yqjD, yqjE, yqjK, fic, yhfG, yiaG, yjbJ, osmY, ytjA
Mixed, incl. DUF883, C-terminal domain, and Fido domain: dps, ycaC, yccJ, wrbA, ycgB, rpsV, osmC, yeaG, yeaH, yegP, elaB, ygaU, ygaM, yqjC, yqjD, yqjE, yqjK, fic, yhfG, yiaG
Mixed, incl. DUF883, C-terminal domain, and OsmC/Ohr family: dps, ycaC, yccJ, wrbA, rpsV, osmC, yegP, elaB, ygaU, ygaM, yqjC, yqjD, yqjE, yqjK, yiaG
DUF883, C-terminal domain, and Coiled coil: elaB, ygaM, yqjC, yqjD, yqjE, yqjK
Mixed, incl. OsmC/Ohr family, and Ferritin-like domain: dps, ycaC, rpsV, osmC, yegP, ygaU, yiaG
Mixed, incl. Fido domain, and Protein kinase activity: ycgB, yeaG, yeaH, fic, yhfG
Mixed, incl. BON domain, and Dodecin-like: yahO, ybgS, yjbJ, osmY, ytjA
Mixed, incl. Protein of unknown function DUF1482, and Sucrose-6F-phosphate phosphohydrolase: yebV, yebW, c2371, yodD, yedP
Mixed, incl. L,D-transpeptidase catalytic domain, and Winged helix-turn helix: c0366, c0367, yafK, ybiS, ycbB, ycbK, c1248, c1249, ycjX, ycjF, ynhG, erfK, yfcA, mepA, c5223, c5382, c5383, c5384, c5385
L,D-transpeptidase catalytic domain, and Hedgehog signalling/DD-peptidase zinc-binding domain superfamily: yafK, ybiS, ycbB, ycbK, ycjX, ycjF, ynhG, erfK, yfcA, mepA, c5223
L,D-transpeptidase catalytic domain: yafK, ycbB, ycbK, ynhG, erfK
Mixed, incl. Hedgehog signalling/DD-peptidase zinc-binding domain superfamily: ycjX, ycjF, yfcA, mepA, c5223
Mixed, incl. Winged helix-turn helix, and tRNA endonuclease-like domain superfamily: c0366, c0367, c5382, c5383, c5384, c5385
Mixed, incl. DUF218 domain, and N-methyltransferase activity: yafE, yafS, ybiN, ycbC, ydcF, ygiQ, ygjO, ygjP, ygjQ, ygjR, ygjT, yhhF, yhiQ, prlC, yhiR
rRNA (guanine-N2-)-methyltransferase activity, and Integral membrane protein TerC family: ygjO, ygjP, ygjR, ygjT, yhhF
Mixed, incl. rRNA (adenine-N6-)-methyltransferase activity, and Methyltransferase type 11: yafE, yafS, ybiN, ygiQ, yhiQ, prlC, yhiR
Mostly uncharacterized, incl. Inosine triphosphate pyrophosphatase-like, and Metalloprotease: hofC, hofB, ppdD, ybaV, ybiM, ycaI, ycaQ, ycaR, alpA, c1282, yceF, c1357, c2405, c2406, c2407, yfiH, recD, recB, ptr, recC, ppdC, ygdB, ppdB, ppdA, c3421, yggR, yggS, yggT, yggU, yggV, yggW, c3671, yraL, yraN, yraO, yraP, tldD, yhdP, cafA, yhdE, c4007, yrdB, yrdD, smg, smf, hofQ, yrfA, yrfB, yrfC, yrfD, yhgH, radC, rph, yifB, c4688, pmbA, yjjX
Mostly uncharacterized, incl. Inosine triphosphate pyrophosphatase-like, and RadC-like JAB domain: ybaV, ybiM, ycaI, ycaQ, ycaR, c1282, yceF, c1357, yfiH, yggR, yggS, yggT, yggU, yggV, yggW, c3671, yraL, yraN, yraO, yraP, tldD, yhdP, cafA, yhdE, c4007, yrdB, yrdD, smg, smf, yhgH, radC, rph, yifB, c4688, pmbA, yjjX
ATP synthesis: atpC, atpD, atpG, atpA, atpH, atpF, atpE, atpB
Mixed, incl. RadC-like JAB domain, and Horizontal gene transfer: ybaV, ycaI, ycaQ, ycaR, c1282, yceF, c1357, c3671, yraL, yraN, yraO, yraP, yrdB, yrdD, smg, smf, yhgH, radC, yifB, c4688
Mixed, incl. Horizontal gene transfer, and RadC-like JAB domain: ybaV, ycaI, c1282, c3671, yraL, yraN, yraO, yraP, smf, yhgH, yifB, c4688
Horizontal gene transfer, and Subunit ChlI of Mg-chelatase: ycaI, smf, yhgH, yifB, c4688
Mixed, incl. DNA topoisomerase, type IA, zn finger: ycaQ, ycaR, yrdB, yrdD, smg
Mixed, incl. Inosine triphosphate pyrophosphatase-like, and Metalloprotease TldD/PmbA superfamily: ybiM, yfiH, yggR, yggS, yggT, yggU, yggV, yggW, tldD, yhdP, cafA, yhdE, c4007, rph, pmbA, yjjX
Mixed, incl. HemN, C-terminal, and Type II/IV secretion system protein: yggR, yggS, yggT, yggU, yggW
Inosine triphosphate pyrophosphatase-like, and Ribonuclease E/G: yhdP, cafA, yhdE, c4007, yjjX
Mixed, incl. Prokaryotic N-terminal methylation motif, and Double-strand break repair: hofC, hofB, ppdD, alpA, recD, recB, ptr, recC, ppdC, ygdB, ppdB, ppdA, c3421, hofQ, yrfA, yrfB, yrfC, yrfD
Prokaryotic N-terminal methylation motif: ppdC, ygdB, ppdB, ppdA, c3421
Mixed, incl. NolW-like, and ATPase, nucleotide binding domain: hofQ, yrfA, yrfB, yrfC, yrfD
Mixed, incl. Glucan biosynthesis protein MdoG/MdoD, and Dipeptidase: yaeH, c1312, mdoG, mdoH, c1315, yceK, ydcJ, ydcG, ydcH, pepE
Mixed, incl. Dipeptidase, and Glucan biosynthesis protein MdoG/MdoD: yaeH, ydcJ, ydcG, ydcH, pepE
Mixed, incl. Protein of unknown function DUF1375, and Glucan biosynthesis protein MdoG/MdoD: c1312, mdoG, mdoH, c1315, yceK
Mixed, incl. Menaquinone biosynthesis, and DsrEFH-like: aroP, yaiL, yajD, dcuC, ybfF, yccK, c1108, c1109, ychN, ydiI, tyrP, yedD, yedE, yedF, yedK, menE, menC, menB, yfbB, menD, menF, ypfH, ypfI, ypfJ, yqfB, yqiA, mtr, c3915, yheL, yheM, yheN, yheO, bax, menA, dcuB, yjfP, yjjB, yjjP
Mixed, incl. Menaquinone biosynthesis, and C4-dicarboxylate transport: aroP, dcuC, ybfF, ydiI, tyrP, menE, menC, menB, yfbB, menD, menF, ypfH, ypfI, ypfJ, yqfB, yqiA, mtr, c3915, menA, dcuB, yjfP, yjjB, yjjP
Mixed, incl. Menaquinone biosynthesis, and C4-dicarboxylate transport: aroP, dcuC, ydiI, tyrP, menE, menC, menB, yfbB, menD, menF, yqfB, mtr, c3915, menA, dcuB, yjjB, yjjP
C4-dicarboxylate transport, and ASCH domain: dcuC, yqfB, dcuB, yjjB, yjjP
Menaquinone biosynthesis: menE, menC, menB, yfbB, menD, menF
